One subsystem of 13616 (GEMsforTrophicLevels), a genome-scale metabolic model of Monodelphis domestica: 37 reactions and 54 genes.

- isocitrate + NADP+ -> AKG + CO2 + NADPH in the peroxisome. HMR_0712 (EC 1.1.1.42), encoded by IDH1 or IDH2. PMID 15173171, 10521434.
- 2 ferricytochrome B5 + NADH <-> 2 ferrocytochrome B5 + H+ + NAD+ in the cytosol. HMR_3992 (EC 1.6.2.2), encoded by CYB5R1 or CYB5R2 or CYB5R4 or ENSMODG00000021364 or ENSMODG00000048009. PMID 2500149, 6841358, 7294831, 8143727.
- 3-hydroxyanthranilate + O2 -> 2-amino-3-carboxymuconate semialdehyde + H+ in the cytosol. HMR_4228 (EC 1.13.11.6), encoded by HAAO. PMID 12007609.
- H2O + NAD+ -> AMP + 2 H+ + nicotinamide D-ribonucleotide in the cytosol. HMR_4263 (EC 3.6.1.22), encoded by NUDT12.
- H2O + nicotinamide D-ribonucleotide -> H+ + NH3 + nicotinate ribonucleotide in the cytosol. HMR_4259 (EC 3.5.1.42), no gene assigned. PMID 7021549.
- H2O + nicotinate ribonucleotide -> nicotinate D-ribonucleoside + Pi in the cytosol. HMR_4252 (EC 3.1.3.5), encoded by NT5M or NT5C or ACP3 or ENSMODG00000014723 or ENSMODG00000018357 or NT5C1B or NT5C3A or NT5C1A or NT5E. PMID 11690631, 17405878, 6284244, 7999131.
- ATP + nicotinate D-ribonucleoside -> ADP + H+ + nicotinate ribonucleotide in the cytosol. HMR_4253, encoded by NMRK2 or NMRK1.
- H+ + nicotinate + PRPP <-> nicotinate ribonucleotide + PPi in the cytosol. HMR_4254 (EC 2.4.2.11), encoded by NAPRT. PMID 17604275.
- ATP + H+ + nicotinate ribonucleotide <-> deamido-NAD + PPi in the cytosol. HMR_4257 (EC 2.7.7.1, 2.7.7.18), encoded by NMNAT1 or NMNAT3 or NMNAT2.
- deamido-NAD + H2O -> AMP + 2 H+ + nicotinate ribonucleotide in the cytosol. HMR_4255 (EC 3.6.1.22, 3.6.1.9), encoded by ENPP1 or ENPP3 or NUDT12. PMID 11579996, 11946484.
- ATP + deamido-NAD + glutamine + H2O -> AMP + glutamate + H+ + NAD+ + PPi in the cytosol. HMR_4260 (EC 6.3.5.1), encoded by NADSYN1. PMID 11947665, 12547821, 2107886.
- ATP + deamido-NAD + NH3 -> AMP + NAD+ + PPi in the cytosol. HMR_4261 (EC 6.3.5.1), encoded by NADSYN1.
- nicotinate D-ribonucleoside + Pi -> H+ + nicotinate + ribose-1-phosphate in the cytosol. HMR_4662 (EC 2.4.2.1), encoded by PNP or ENSMODG00000023306 or ENSMODG00000023824 or LOC100011206 or ENSMODG00000025343 or ENSMODG00000037707 or ENSMODG00000038369 or ENSMODG00000043005 or ENSMODG00000044465. PMID 2301, 37803.
- H+ + nicotinamide + ribose-1-phosphate <-> nicotinamide ribonucleoside + Pi in the cytosol. HMR_8791 (EC 2.4.2.1), encoded by PNP or ENSMODG00000023306 or ENSMODG00000023824 or LOC100011206 or ENSMODG00000025343 or ENSMODG00000037707 or ENSMODG00000038369 or ENSMODG00000043005 or ENSMODG00000044465.
- ATP + nicotinamide ribonucleoside -> ADP + H+ + nicotinamide D-ribonucleotide in the cytosol. HMR_4265 (EC 2.7.1.22), encoded by NMRK2 or NMRK1.
- nicotinamide D-ribonucleotide + PPi <-> H+ + nicotinamide + PRPP in the cytosol. HMR_4262 (EC 2.4.2.12), encoded by NAMPT. PMID 12555668, 1443581, 14612543, 4344987, 6176238.
- nicotinamide + SAM -> 1-methylnicotinamide + SAH in the cytosol. HMR_7676 (EC 2.1.1.1), encoded by ENSMODG00000013921 or ENSMODG00000038072.
- 1-methylnicotinamide + H2O + O2 -> H+ + H2O2 + N1-methyl-4-pyridone-5-carboxamide in the cytosol. HMR_7677 (EC 1.2.3.1), encoded by AOX1.
- 1-methylnicotinamide + H2O + O2 -> H+ + H2O2 + N1-methyl-2-pyridone-5-carboxamide in the cytosol. HMR_7678 (EC 1.2.3.1), encoded by AOX1.
- 2 H+ + PRPP + quinolinate -> CO2 + nicotinate ribonucleotide + PPi in the cytosol. HMR_4251 (EC 2.4.2.19), encoded by CD2BP2. PMID 17868694.
- H2O + nicotinamide D-ribonucleotide -> nicotinamide ribonucleoside + Pi in the cytosol. HMR_4264 (EC 3.1.3.5), encoded by NT5M or NT5C or ACP3 or ENSMODG00000014723 or ENSMODG00000018357 or NT5C1B or NT5C3A or NT5C1A or NT5E.
- ATP + H+ + nicotinamide D-ribonucleotide -> NAD+ + PPi in the cytosol. Nicotinamide-Nucleotide Adenylyltransferase (EC 2.7.4.6), encoded by NMNAT3 or NMNAT2.
- ATP + H+ + nicotinamide D-ribonucleotide -> NAD+ + PPi in the mitochondria. HMR_4267 (EC 2.7.7.1), encoded by NMNAT1 or NMNAT3 or NMNAT2.
- ATP + NAD+ -> ADP + H+ + NADP+ in the mitochondria. HMR_4268 (EC 2.7.1.23), encoded by NADK or NADK2. PMID 11594753.
- ATP + NAD+ -> ADP + H+ + NADP+ in the cytosol. HMR_4269 (EC 2.7.1.23), encoded by NADK or NADK2. PMID 11594753.
- H2O + NADP+ -> NAD+ + Pi in the cytosol. HMR_4270 (EC 3.1.3.2), encoded by ACP5 or ACP3 or ACP7 or PXYLP1 or ACP6 or LOC100016133.
- ATP + H+ + nicotinate ribonucleotide <-> deamido-NAD + PPi in the nucleus. HMR_4276 (EC 2.7.7.1), encoded by NMNAT1.
- ATP + deamido-NAD + NH3 -> AMP + NAD+ + PPi in the nucleus. HMR_4278 (EC 6.3.5.1), encoded by NADSYN1.
- ATP + NAD+ -> ADP + H+ + NADP+ in the nucleus. HMR_4279 (EC 2.7.1.23), encoded by NADK or NADK2. PMID 11594753.
- H2O + NAD+ -> ADP-ribose + H+ + nicotinamide in the extracellular. HMR_7142 (EC 3.2.2.5), encoded by CD38 or BST1.
- H2O + NAD+ -> ADP-ribose + H+ + nicotinamide in the cytosol. HMR_7143 (EC 3.2.2.5), encoded by CD38 or BST1.
- [protein]-L-arginine + NAD+ -> [protein]-omega-N-(ADP-D-ribosyl)-L-arginine + H+ + nicotinamide in the cytosol. HMR_7623 (EC 2.4.2.31), encoded by ART5 or ART1 or ART3 or LOC100015294.
- [protein]-L-arginine + H2O + NAD+ -> [protein] + H+ + N(omega)-(ADP-D-ribosyl)-L-arginine + nicotinamide in the cytosol. HMR_7625 (EC 2.4.2.31), encoded by ART5 or ART1 or ART3 or LOC100015294.
- H2O + NADP+ -> ADP-ribose-2-phosphate + H+ + nicotinamide in the cytosol. HMR_7627 (EC 3.2.2.5), encoded by CD38 or BST1.
- H2O + NADP+ -> ADP-ribose-2-phosphate + H+ + nicotinamide in the extracellular. HMR_8788 (EC 3.2.2.5), encoded by CD38 or BST1.
- ATP + H+ + nicotinamide D-ribonucleotide -> NAD+ + PPi in the nucleus. HMR_8790 (EC 2.7.7.1), encoded by NMNAT1.
- ATP + H+ + nicotinate ribonucleotide -> PPi + deamido-NAD in the mitochondria. Nicotinate-Nucleotide Adenylyltransferase, Mitochondrial (EC 2.7.7.18), encoded by NMNAT3. PMID 12574164.

Genes: IDH1, IDH2, CYB5R1, CYB5R2, CYB5R4, ENSMODG00000021364, ENSMODG00000048009, HAAO, CD2BP2, NT5M, NT5C, ACP3, ENSMODG00000014723, ENSMODG00000018357, NT5C1B, NT5C3A, NT5C1A, NT5E, NMRK2, NMRK1, NAPRT, ENPP1, ENPP3, NUDT12, NMNAT1, NMNAT3, NMNAT2, NADSYN1, NAMPT, NADK, NADK2, ACP5, ACP7, PXYLP1, ACP6, LOC100016133, PNP, ENSMODG00000023306, ENSMODG00000023824, LOC100011206, ENSMODG00000025343, ENSMODG00000037707, ENSMODG00000038369, ENSMODG00000043005, ENSMODG00000044465, CD38, BST1, ART5, ART1, ART3, LOC100015294, ENSMODG00000013921, ENSMODG00000038072, AOX1

Subsystem: Nicotinate and nicotinamide metabolism